Cofactor and Prosthetic Group Biosynthesis in Moraxella atlantae NBRC 14588
Subsystem of EMBL GEMs Moraxella atlantae NBRC 14588, a genome-scale metabolic model of Moraxella atlantae NBRC 14588. It holds 126 reactions and 105 genes.
The model file names no subsystems; reactions are grouped by the subsystem or pathway that their identifiers have in BiGG, VMH, KEGG or MetaCyc, so a group may be only a fragment of its pathway.

1. 4-amino-4-deoxychorismate synthase, EC 2.6.1.85
   Chorismate + L-Glutamine => 4-amino-4-deoxychorismate + L-Glutamate  (cytosol)
   Genes: WP_067055231.1 or (WP_067055231.1 and WP_067057124.1) or (WP_067055234.1 and WP_067057121.1)

2. 4-aminobenzoate synthase, EC 4.1.3.38
   4-amino-4-deoxychorismate => 4-Aminobenzoate + H+ + Pyruvate  (cytosol)
   Genes: WP_067058806.1

3. Dihydropteroate synthase, EC 2.5.1.15
   4-Aminobenzoate + 6-hydroxymethyl-dihydropterin pyrophosphate => Dihydropteroate + Diphosphate  (cytosol)
   Genes: WP_067057139.1

4. Dihydrofolate synthase, EC 6.3.2.17
   ATP + Dihydropteroate + L-Glutamate => ADP + 7,8-Dihydrofolate + H+ + Phosphate  (cytosol)
   Genes: WP_067058495.1

5. Dihydrofolate reductase, EC 1.5.1.3
   7,8-Dihydrofolate + H+ + NADPH <=> NADP+ + 5,6,7,8-Tetrahydrofolate  (cytosol)
   Genes: WP_067058027.1

6. 1-deoxy-D-xylulose 5-phosphate synthase, EC 2.2.1.7
   Glyceraldehyde 3-phosphate + H+ + Pyruvate => CO2 + 1-deoxy-D-xylulose 5-phosphate  (cytosol)
   Genes: WP_067058588.1

7. 1-deoxy-D-xylulose reductoisomerase, EC 1.1.1.267
   1-deoxy-D-xylulose 5-phosphate + H+ + NADPH => 2-C-methyl-D-erythritol 4-phosphate + NADP+  (cytosol)
   Genes: WP_067058696.1

8. 2-C-methyl-D-erythritol 4-phosphate cytidylyltransferase, EC 2.7.7.60
   2-C-methyl-D-erythritol 4-phosphate + CTP + H+ => 4-(cytidine 5'-diphospho)-2-C-methyl-D-erythritol + Diphosphate  (cytosol)
   Genes: WP_067057564.1

9. 4-(cytidine 5'-diphospho)-2-C-methyl-D-erythritol kinase, EC 2.7.1.148
   4-(cytidine 5'-diphospho)-2-C-methyl-D-erythritol + ATP => 2-phospho-4-(cytidine 5'-diphospho)-2-C-methyl-D-erythritol + ADP + H+  (cytosol)
   Genes: WP_067056805.1

10. 2-C-methyl-D-erythritol 2,4-cyclodiphosphate synthase, EC 4.6.1.12
   2-phospho-4-(cytidine 5'-diphospho)-2-C-methyl-D-erythritol => 2-C-methyl-D-erythritol 2,4-cyclodiphosphate + CMP  (cytosol)

11. 2C-methyl-D-erythritol 2,4 cyclodiphosphate dehydratase
   2-C-methyl-D-erythritol 2,4-cyclodiphosphate + NADH => 1-hydroxy-2-methyl-2-(E)-butenyl 4-diphosphate + H2O + NAD+  (cytosol)
   Genes: WP_067055033.1

12. 1-hydroxy-2-methyl-2-(E)-butenyl 4-diphosphate reductase (dmpp), EC 1.17.1.2
   H+ + 1-hydroxy-2-methyl-2-(E)-butenyl 4-diphosphate + NADH => Dimethylallyl diphosphate + H2O + NAD+  (cytosol)
   Genes: WP_067055313.1 or WP_067055739.1

13. Dimethylallyltranstransferase, EC 2.5.1.1
   Dimethylallyl diphosphate + Isopentenyl diphosphate => Geranyl diphosphate + Diphosphate  (cytosol)
   Genes: WP_067056755.1

14. Geranyltranstransferase, EC 2.5.1.10
   Geranyl diphosphate + Isopentenyl diphosphate => Farnesyl diphosphate + Diphosphate  (cytosol)
   Genes: WP_067056755.1

15. Octaprenyl pyrophosphate synthase, EC 2.5.1.90
   Farnesyl diphosphate + 5 Isopentenyl diphosphate => All-trans-Octaprenyl diphosphate + 5 Diphosphate  (cytosol)
   Genes: WP_079352171.1

16. 1,4-dihydroxy-2-naphthoate octaprenyltransferase
   1,4-Dihydroxy-2-naphthoate + All-trans-Octaprenyl diphosphate => 2-Demethylmenaquinone 8 + CO2 + H+ + Diphosphate  (cytosol)

17. S-adenosylmethione:2-demethylmenaquinone methyltransferase
   2-Demethylmenaquinone 8 + S-Adenosyl-L-methionine => S-Adenosyl-L-homocysteine + H+ + Menaquinone 8  (cytosol)
   Genes: WP_067055295.1 or WP_079352246.1

18. L-aspartate oxidase
   L-Aspartate + Menaquinone 8 => H+ + Iminoaspartate + Menaquinol 8  (cytosol)
   Genes: WP_067058808.1

19. Quinolinate synthase, EC 2.5.1.72
   Dihydroxyacetone phosphate + Iminoaspartate => 2 H2O + Phosphate + Quinolinate  (cytosol)
   Genes: WP_067058331.1

20. Nicotinate-nucleotide diphosphorylase (carboxylating), EC 2.4.2.19
   2 H+ + 5-Phospho-alpha-D-ribose 1-diphosphate + Quinolinate => CO2 + Nicotinate D-ribonucleotide + Diphosphate  (cytosol)
   Genes: WP_079352287.1

21. Hydroxybenzoate octaprenyltransferase, EC 2.5.1.39
   4-Hydroxybenzoate + All-trans-Octaprenyl diphosphate => 3-Octaprenyl-4-hydroxybenzoate + Diphosphate  (cytosol)
   Genes: WP_082781983.1

22. Octaprenyl-hydroxybenzoate decarboxylase, EC 4.1.1.98
   3-Octaprenyl-4-hydroxybenzoate + H+ => 2-Octaprenylphenol + CO2  (cytosol)

23. 2-Octaprenylphenol hydroxylase
   2-Octaprenylphenol + 0.5 O2 => 2-Octaprenyl-6-hydroxyphenol  (cytosol)
   Genes: WP_067054797.1

24. Undecaprenyl diphosphate synthase, EC 2.5.1, 2.5.1.31, 2.5.1.
   Farnesyl diphosphate + 8 Isopentenyl diphosphate => 8 Diphosphate + Undecaprenyl diphosphate  (cytosol)
   Genes: WP_067058682.1

25. 1-hydroxy-2-methyl-2-(E)-butenyl 4-diphosphate reductase (ipdp), EC 1.17.1.2
   H+ + 1-hydroxy-2-methyl-2-(E)-butenyl 4-diphosphate + NADH => H2O + Isopentenyl diphosphate + NAD+  (cytosol)
   Genes: WP_067055313.1 or WP_067055739.1

26. Pyridoxine 5'-phosphate synthase
   1-deoxy-D-xylulose 5-phosphate + NAD+ + O-Phospho-4-hydroxy-L-threonine => CO2 + H+ + 2 H2O + NADH + Pyridoxine 5'-phosphate + Phosphate  (cytosol)

27. Pyridoxine 5'-phosphate oxidase, EC 1.4.3.5
   O2 + Pyridoxine 5'-phosphate => Hydrogen peroxide + Pyridoxal 5'-phosphate  (cytosol)
   Genes: WP_067055968.1

28. D-alanine transaminase
   D-Alanine + Pyridoxal 5'-phosphate => Pyridoxamine 5'-phosphate + Pyruvate  (cytosol)
   Genes: WP_067057239.1

29. Pyridoxamine 5'-phosphate oxidase, EC 1.4.3.5
   H2O + O2 + Pyridoxamine 5'-phosphate => Hydrogen peroxide + Ammonium + Pyridoxal 5'-phosphate  (cytosol)
   Genes: WP_067055968.1

30. Alanine transaminase
   L-Alanine + Pyridoxal 5'-phosphate => Pyridoxamine 5'-phosphate + Pyruvate  (cytosol)
   Genes: WP_067057239.1

31. Pyridoxal 5-phosphate phosphatase, EC 3.1.3.74
   H2O + Pyridoxal 5'-phosphate => Phosphate + Pyridoxal  (cytosol)
   Genes: WP_067057889.1

32. Pyridoxal kinase, EC 2.7.1.35
   ATP + Pyridoxal => ADP + H+ + Pyridoxal 5'-phosphate  (cytosol)

33. Pyridoxine 5-phosphate phosphatase, EC 3.1.3.74
   H2O + Pyridoxine 5'-phosphate => Phosphate + Pyridoxine  (cytosol)
   Genes: WP_067057889.1

34. Thiazole phosphate synthesis
   ATP + Dehydroglycine + 1-deoxy-D-xylulose 5-phosphate + H+ + IscS with bound sulfur + NADPH => 4-Methyl-5-(2-phosphoethyl)-thiazole + AMP + CO2 + 2 H2O + IscS sulfur acceptor protein + NADP+ + Diphosphate  (cytosol)

35. Thiamine-phosphate diphosphorylase, EC 2.5.1.3
   2-Methyl-4-amino-5-hydroxymethylpyrimidine diphosphate + 4-Methyl-5-(2-phosphoethyl)-thiazole + H+ => Diphosphate + Thiamin monophosphate  (cytosol)
   Genes: WP_067055149.1

36. Thiamine-phosphate kinase, EC 2.7.4.16
   ATP + Thiamin monophosphate => ADP + Thiamine diphosphate  (cytosol)
   Genes: WP_067056722.1

37. ISC Cysteine desulfuration
   L-Cysteine + IscS sulfur acceptor protein => L-Alanine + IscS with bound sulfur  (cytosol)
   Genes: WP_067055543.1

38. ISC [2Fe-2S] regeneration
   [2Fe-1S] desulfurated iron-sulfur cluster + IscS with bound sulfur + IscU scaffold protein => 4 H+ + IscS sulfur acceptor protein + IscU with bound [2Fe-2S] cluster  (cytosol)
   Genes: WP_067055543.1 and WP_067055546.1

39. ISC [2Fe-2S] Synthesis II
   FADH2 + 2 Fe2+ + 2 IscS with bound sulfur + IscU with bound [2Fe-2S] cluster => FAD + 6 H+ + 2 IscS sulfur acceptor protein + IscU with two bound [2Fe-2S] clusters  (cytosol)

40. ISC [4Fe-4S] Reduction
   FADH2 + 2 H+ + IscU with two bound [2Fe-2S] clusters => FAD + IscU with bound [4Fe-4S] cluster  (cytosol)
   Genes: WP_067055546.1

41. ISC [4Fe-4S] Transfer
   4 H+ + IscU with bound [4Fe-4S] cluster => [4Fe-4S] iron-sulfur cluster + IscU scaffold protein  (cytosol)
   Genes: WP_067055546.1 and WP_067056087.1

42. Lipoate synthase
   [4Fe-4S] iron-sulfur cluster + 2 S-Adenosyl-L-methionine + H+ + NAD+ + Octanoate (protein bound) => [2Fe-2S] iron-sulfur cluster + 2 5'-Deoxyadenosine + 2 Fe2+ + Lipoate (protein bound) + 2 L-Methionine + NADH  (cytosol)
   Genes: WP_067054742.1

43. Biotin synthase
   [2Fe-2S] iron-sulfur cluster + S-Adenosyl-L-methionine + Dethiobiotin => [2Fe-1S] desulfurated iron-sulfur cluster + Biotin + 5'-Deoxyadenosine + H+ + L-Methionine  (cytosol)
   Genes: WP_079352103.1

44. Biotin synthase, EC 2.8.1.6
   Dethiobiotin + 2 Sulfur <=> Biotin + Hydrogen sulfide  (cytosol)

45. 5'-deoxyadenosine nuclosidase
   5'-Deoxyadenosine + H2O => 5'-deoxyribose + Adenine  (cytosol)

46. Ferrochelatase, EC 4.99.1.1
   Fe2+ + Protoporphyrin => 2 H+ + Protoheme  (cytosol)
   Genes: WP_067057077.1

47. Sirohydrochlorin ferrochelatase, EC 4.99.1.4
   Fe2+ + Sirohydrochlorin => 3 H+ + Siroheme  (cytosol)
   Genes: WP_067054710.1

48. ISC [2Fe-2S] Transfer
   4 H+ + IscU with bound [2Fe-2S] cluster => [2Fe-2S] iron-sulfur cluster + IscU scaffold protein  (cytosol)
   Genes: WP_067055546.1 and WP_067056087.1

49. MoaD sulfuration (nadh, assumed)
   IscS with bound sulfur + MoaD Protein with bound AMP + NADH => AMP + IscS sulfur acceptor protein + MoaD Protein with thiocarboxylate + NAD+  (cytosol)
   Genes: WP_067054675.1 and WP_067055543.1

50. Molybdopterin synthase
   Cyclic pyranopterin monophosphate + Cu2+ + 2 MoaD Protein with thiocarboxylate => 5 H+ + 2 MoaD Protein with carboxylate + Molybdopterin  (cytosol)
   Genes: WP_067054675.1 and WP_067054678.1

51. Molybdopterin synthase sulfurylase
   ATP + H+ + MoaD Protein with carboxylate => MoaD Protein with bound AMP + Diphosphate  (cytosol)
   Genes: WP_067055197.1 or WP_067057622.1

52. Molybdopterin adenylyltransferase, EC 2.7.7.75
   ATP + H+ + Molybdopterin => Adenylated molybdopterin + Diphosphate  (cytosol)
   Genes: WP_067054670.1

53. Bis-molybdenum cofactor synthase
   Molybdenum cofactor + Adenylated molybdopterin => AMP + Bis-molybdenum cofactor + Cu2+  (cytosol)
   Genes: WP_067054668.1

54. Bis-molybdopterin guanine dinucleotide synthase (single GDP)
   Bis-molybdenum cofactor + GTP + H+ => Bis-molybdopterin mono-guanine dinucleotide + Diphosphate  (cytosol)

55. Bis-molybdopterin guanine dinucleotide synthase
   Bis-molybdopterin mono-guanine dinucleotide + GTP + H+ => Bis-molybdopterin guanine dinucleotide + Diphosphate  (cytosol)

56. Molybdenum cofactor synthase
   2 H+ + Molybdate + Adenylated molybdopterin => AMP + Cu2+ + H2O + Molybdenum cofactor  (cytosol)
   Genes: WP_067054668.1

57. Gamma-glutamylcysteine synthetase, EC 6.3.2.2
   ATP + L-Cysteine + L-Glutamate => ADP + Gamma-L-Glutamyl-L-cysteine + H+ + Phosphate  (cytosol)
   Genes: WP_067056991.1

58. Glutathione synthetase, EC 6.3.2.3
   ATP + Gamma-L-Glutamyl-L-cysteine + Glycine => ADP + Reduced glutathione + H+ + Phosphate  (cytosol)
   Genes: WP_067057455.1

59. Formaldehyde glutathione ligase (spontaneous), EC 4.4.1.22
   Formaldehyde + Reduced glutathione <=> Hydroxymethylglutathione  (cytosol)
   Genes: none (spontaneous)

60. Formaldehyde dehydrogenase, EC 1.1.1, 1.1.1.284
   Hydroxymethylglutathione + NAD+ <=> S-Formylglutathione + H+ + NADH  (cytosol)
   Genes: WP_067058127.1

61. S-Formylglutathione hydralase, EC 3.1.2.12
   S-Formylglutathione + H2O => Formate + Reduced glutathione + H+  (cytosol)
   Genes: WP_067057982.1

62. Glutathione oxidoreductase, EC 1.8.1.7
   Oxidized glutathione + H+ + NADPH <=> 2 Reduced glutathione + NADP+  (cytosol)

63. Glutamyl-tRNA synthetase, EC 6.1.1.24
   ATP + L-Glutamate + TRNA (Glu) => AMP + L-Glutamyl-tRNA(Glu) + Diphosphate  (cytosol)
   Genes: WP_067056706.1 or WP_067057343.1

64. Glutamyl-tRNA reductase, EC 1.2.1.70
   L-Glutamyl-tRNA(Glu) + H+ + NADPH => L-Glutamate 1-semialdehyde + NADP+ + TRNA (Glu)  (cytosol)
   Genes: WP_067058123.1

65. Glutamate-1-semialdehyde aminotransferase, EC 5.4.3.8
   L-Glutamate 1-semialdehyde <=> 5-Amino-4-oxopentanoate  (cytosol)
   Genes: WP_067057130.1

66. Porphobilinogen synthase, EC 4.2.1.24
   2 5-Amino-4-oxopentanoate => H+ + 2 H2O + Porphobilinogen  (cytosol)
   Genes: WP_067059580.1

67. Hydroxymethylbilane synthase, EC 4.3.1.8
   H2O + 4 Porphobilinogen => Hydroxymethylbilane + 4 Ammonium  (cytosol)
   Genes: WP_067057993.1

68. Uroporphyrinogen-III synthase, EC 4.2.1.75
   Hydroxymethylbilane => H2O + Uroporphyrinogen III  (cytosol)
   Genes: WP_067057991.1

69. Uroporphyrinogen methyltransferase, EC 2.1.1.107
   2 S-Adenosyl-L-methionine + Uroporphyrinogen III => 2 S-Adenosyl-L-homocysteine + Dihydrosirohydrochlorin + H+  (cytosol)
   Genes: WP_067054710.1

70. Sirohydrochlorin dehydrogenase (NAD), EC 1.3.1.76
   Dihydrosirohydrochlorin + NAD+ => H+ + NADH + Sirohydrochlorin  (cytosol)
   Genes: WP_067054710.1

71. Uroporphyrinogen decarboxylase (uroporphyrinogen III), EC 4.1.1.37
   4 H+ + Uroporphyrinogen III => 4 CO2 + Coproporphyrinogen III  (cytosol)
   Genes: WP_067055974.1

72. Coproporphyrinogen oxidase (O2 required), EC 1.3.3.3
   Coproporphyrinogen III + 2 H+ + O2 => 2 CO2 + 2 H2O + Protoporphyrinogen IX  (cytosol)
   Genes: WP_067058517.1

73. Protoporphyrinogen oxidase (aerobic), EC 1.3.3.4
   1.5 O2 + Protoporphyrinogen IX => 3 H2O + Protoporphyrin  (cytosol)
   Genes: WP_067055199.1 or WP_067058897.1

74. Oxygen Independent coproporphyrinogen-III oxidase, EC 1.3.99.22
   2 S-Adenosyl-L-methionine + Coproporphyrinogen III => 2 CO2 + 2 5'-Deoxyadenosine + 2 L-Methionine + Protoporphyrinogen IX  (cytosol)
   Genes: WP_067056894.1 or WP_079352132.1

75. O-Phospho-4-hydroxy-L-threonine:2-oxoglutarate aminotransferase, EC 2.6.1.52
   L-Glutamate + 2-Oxo-3-hydroxy-4-phosphobutanoate <=> 2-Oxoglutarate + O-Phospho-4-hydroxy-L-threonine  (cytosol)
   Genes: WP_067058712.1

76. S-adenosylmethione:2-demthylmenaquinole methyltransferase (menaquinone 8), EC 2.1.1.163
   2-Demethylmenaquinol 8 + S-Adenosyl-L-methionine => S-Adenosyl-L-homocysteine + H+ + Menaquinol 8  (cytosol)
   Genes: WP_079352246.1

77. 4-amino-2-methyl-5-phosphomethylpyrimidine synthetase
   5-amino-1-(5-phospho-D-ribosyl)imidazole + H2O => 4-Amino-2-methyl-5-phosphomethylpyrimidine + 2 Formate + 4 H+  (cytosol)
   Genes: WP_067056877.1

78. Phosphomethylpyrimidine kinase, EC 2.7.4.7
   4-Amino-2-methyl-5-phosphomethylpyrimidine + ATP => 2-Methyl-4-amino-5-hydroxymethylpyrimidine diphosphate + ADP  (cytosol)
   Genes: WP_067057016.1

79. 4-amino-2-methyl-5-phosphomethylpyrimidine synthetase
   5-amino-1-(5-phospho-D-ribosyl)imidazole + H2O + NAD+ => 4-Amino-2-methyl-5-phosphomethylpyrimidine + 2 Formate + 3 H+ + NADH  (cytosol)
   Genes: WP_067056877.1

80. Aspartate 1-decarboxylase, EC 4.1.1.15
   L-Aspartate + H+ => Beta-Alanine + CO2  (cytosol)
   Genes: WP_067056817.1

81. Pantothenate synthase, EC 6.3.2.1
   Beta-Alanine + ATP + (R)-Pantoate => AMP + H+ + (R)-Pantothenate + Diphosphate  (cytosol)
   Genes: WP_067058818.1

82. Pantothenate kinase, EC 2.7.1.33
   ATP + (R)-Pantothenate => D-4'-Phosphopantothenate + ADP + H+  (cytosol)
   Genes: WP_067058348.1

83. L-aspartate oxidase
   L-Aspartate + Ubiquinone-8 => H+ + Iminoaspartate + Ubiquinol-8  (cytosol)
   Genes: WP_067058808.1

84. L-aspartate oxidase, EC 1.5.99
   L-Aspartate + Fumarate => H+ + Iminoaspartate + Succinate  (cytosol)
   Genes: WP_067058808.1

85. L-aspartate oxidase, EC 1.4.3.16
   L-Aspartate + O2 => H+ + Hydrogen peroxide + Iminoaspartate  (cytosol)
   Genes: WP_067058808.1

86. Biotin synthase (ala-L producing)
   L-Cysteine + Dethiobiotin => L-Alanine + Biotin + 2 H+  (cytosol)
   Genes: WP_079352103.1

87. Biotin synthase, EC 2.8.1.6
   S-Adenosyl-L-methionine + Dethiobiotin + Sulfur => Biotin + 5'-Deoxyadenosine + H+ + L-Methionine  (cytosol)
   Genes: WP_079352103.1

88. Chorismate pyruvate lyase, EC 4.1.3.40
   Chorismate => 4-Hydroxybenzoate + Pyruvate  (cytosol)
   Genes: WP_067057241.1

89. Cyclic pyranopterin monophosphate synthase, EC 4.1.99.18
   GTP + H2O => Cyclic pyranopterin monophosphate + Diphosphate  (cytosol)
   Genes: WP_067054673.1 and WP_067055327.1

90. 3,4-Dihydroxy-2-butanone-4-phosphate synthase, EC 4.1.99.12
   D-Ribulose 5-phosphate => 3,4-dihydroxy-2-butanone 4-phosphate + Formate + H+  (cytosol)
   Genes: WP_067058113.1 or WP_067058586.1

91. Riboflavin synthase, EC 2.5.1.78
   4-(1-D-Ribitylamino)-5-aminouracil + 3,4-dihydroxy-2-butanone 4-phosphate => 6,7-Dimethyl-8-(1-D-ribityl)lumazine + 2 H2O + Phosphate  (cytosol)
   Genes: WP_067057010.1

92. Riboflavin synthase, EC 2.5.1.9
   2 6,7-Dimethyl-8-(1-D-ribityl)lumazine => 4-(1-D-Ribitylamino)-5-aminouracil + Riboflavin  (cytosol)
   Genes: WP_067056938.1

93. Riboflavin kinase, EC 2.7.1.26
   ATP + Riboflavin => ADP + FMN + H+  (cytosol)
   Genes: WP_067058609.1

94. FMN adenylyltransferase, EC 2.7.7.2
   ATP + FMN + H+ => FAD + Diphosphate  (cytosol)
   Genes: WP_067058609.1

95. FMN reductase, EC 1.5.1.42
   FMN + H+ + NADH => Reduced FMN + NAD+  (cytosol)
   Genes: WP_067056846.1

96. Erythrose 4-phosphate dehydrogenase, EC 1.2.1.72
   D-Erythrose 4-phosphate + H2O + NAD+ <=> 4-Phospho-D-erythronate + 2 H+ + NADH  (cytosol)
   Genes: WP_067055093.1

97. Erythronate 4-phosphate (4per) dehydrogenase, EC 1.1.1.290
   4-Phospho-D-erythronate + NAD+ <=> H+ + NADH + 2-Oxo-3-hydroxy-4-phosphobutanoate  (cytosol)
   Genes: WP_067055607.1

98. GDP diphosphokinase, EC 2.7.6.5
   ATP + GDP => AMP + H+ + Guanosine 3',5'-bis(diphosphate)  (cytosol)
   Genes: WP_067055496.1

99. Guanosine-3',5'-bis(diphosphate) 3'-diphosphatase, EC 3.1.7.2
   H2O + Guanosine 3',5'-bis(diphosphate) => GDP + Diphosphate  (cytosol)
   Genes: WP_067055496.1 or WP_067058786.1

100. Glutathione hydralase (periplasmic), EC 3.4.19, 3.4.19.13
   Reduced glutathione + H2O => Cys-Gly + L-Glutamate  (periplasm)
   Genes: WP_079352045.1

101. GTP cyclohydrolase I, EC 3.5.4.16
   GTP + H2O => 2-Amino-4-hydroxy-6-(erythro-1,2,3-trihydroxypropyl)dihydropteridine triphosphate + Formate + H+  (cytosol)
   Genes: WP_067056621.1

102. Dihydroneopterin triphosphate pyrophosphatase, EC 3.6.1.67
   2-Amino-4-hydroxy-6-(erythro-1,2,3-trihydroxypropyl)dihydropteridine triphosphate + H2O => Dihydroneopterin monophosphate + H+ + Diphosphate  (cytosol)
   Genes: WP_067055065.1 or WP_067057957.1 or WP_067058728.1 or WP_067059273.1

103. Dihydroneopterin monophosphate dephosphorylase, EC 3.6.1.-
   Dihydroneopterin monophosphate + H2O => Dihydroneopterin + Phosphate  (cytosol)
   Genes: WP_067057957.1 or WP_067058728.1 or WP_067059273.1

104. Dihydroneopterin aldolase reversible, EC 4.1.2.25
   Dihydroneopterin <=> 6-hydroxymethyl dihydropterin + Glycolaldehyde  (cytosol)
   Genes: WP_067054912.1

105. 6-hydroxymethyl-dihydropterin pyrophosphokinase, EC 2.7.6.3
   6-hydroxymethyl dihydropterin + ATP => 6-hydroxymethyl-dihydropterin pyrophosphate + AMP + H+  (cytosol)
   Genes: WP_067058789.1

106. GTP cyclohydrolase II (25drapp), EC 3.5.4.25
   GTP + 3 H2O => 2,5-Diamino-6-(ribosylamino)-4-(3H)-pyrimidinone 5'-phosphate + Formate + 2 H+ + Diphosphate  (cytosol)
   Genes: WP_067058586.1

107. Diaminohydroxyphosphoribosylaminopryrimidine deaminase (25drapp), EC 3.5.4.26
   2,5-Diamino-6-(ribosylamino)-4-(3H)-pyrimidinone 5'-phosphate + H+ + H2O => 5-Amino-6-(5'-phosphoribosylamino)uracil + Ammonium  (cytosol)
   Genes: WP_067056942.1

108. 5-amino-6-(5-phosphoribosylamino)uracil reductase, EC 1.1.1.193
   5-Amino-6-(5'-phosphoribosylamino)uracil + H+ + NADPH => 5-Amino-6-(5'-phosphoribitylamino)uracil + NADP+  (cytosol)
   Genes: WP_067056942.1

109. Pyrimidine phosphatase, EC 3.1.3.-
   5-Amino-6-(5'-phosphoribitylamino)uracil + H2O => 4-(1-D-Ribitylamino)-5-aminouracil + Phosphate  (cytosol)

110. GTP diphosphokinase, EC 2.7.6.5
   ATP + GTP => AMP + Guanosine 3'-diphosphate 5'-triphosphate + H+  (cytosol)
   Genes: WP_067058183.1

111. Guanosine 3'-diphosphate 5'-triphosphate 3'-diphosphatase, EC 3.1.7.2
   Guanosine 3'-diphosphate 5'-triphosphate + H2O => GTP + Diphosphate  (cytosol)
   Genes: WP_067058786.1

112. Guanosine-5'-triphosphate,3'-diphosphate diphosphatase, EC 3.6.1.40
   Guanosine 3'-diphosphate 5'-triphosphate + H2O => H+ + Phosphate + Guanosine 3',5'-bis(diphosphate)  (cytosol)
   Genes: WP_067058056.1

113. Lipoyl(octanoyl) transferase
   H+ + Octanoyl-ACP (n-C8:0ACP) => Acyl carrier protein + Octanoate (protein bound)  (cytosol)
   Genes: WP_067058748.1

114. 3-methyl-2-oxobutanoate hydroxymethyltransferase, EC 2.1.2.11
   3-Methyl-2-oxobutanoate + H2O + 5,10-Methylenetetrahydrofolate => 2-Dehydropantoate + 5,6,7,8-Tetrahydrofolate  (cytosol)
   Genes: WP_067058816.1

115. 2-dehydropantoate 2-reductase, EC 1.1.1.169
   2-Dehydropantoate + H+ + NADPH => NADP+ + (R)-Pantoate  (cytosol)
   Genes: WP_067059010.1

116. NAD diphosphatase, EC 3.6.1.9
   H2O + NAD+ => AMP + 2 H+ + NMN  (cytosol)
   Genes: WP_067056012.1 or WP_067056413.1

117. Nicotinamide-nucleotide adenylyltransferase, EC 2.7.7.18
   ATP + H+ + NMN => NAD+ + Diphosphate  (cytosol)
   Genes: WP_067055991.1 or WP_067057092.1 or WP_067059052.1

118. NAD kinase, EC 2.7.1.23
   ATP + NAD+ => ADP + H+ + NADP+  (cytosol)
   Genes: WP_067057847.1

119. NAD synthase (nh3), EC 6.3.1.5
   ATP + Deamino-NAD+ + Ammonium => AMP + H+ + NAD+ + Diphosphate  (cytosol)
   Genes: WP_067058577.1

120. Nicotinic acid mononucleotide pyrophosphorylase, EC 6.3.4.21
   ATP + H2O + Nicotinate + 5-Phospho-alpha-D-ribose 1-diphosphate => ADP + Nicotinate D-ribonucleotide + Phosphate + Diphosphate  (cytosol)
   Genes: WP_067056401.1

121. Naphthoate synthase, EC 4.1.3.36
   O-Succinylbenzoyl-CoA => CoA + 1,4-Dihydroxy-2-naphthoate  (cytosol)

122. Phosphopantothenoylcysteine decarboxylase, EC 4.1.1.36
   N-((R)-4-Phosphopantothenoyl)-L-cysteine + H+ => CO2 + Pantetheine 4'-phosphate  (cytosol)
   Genes: WP_067058280.1

123. Pantetheine-phosphate adenylyltransferase, EC 2.7.7.3
   ATP + H+ + Pantetheine 4'-phosphate => Dephospho-CoA + Diphosphate  (cytosol)
   Genes: WP_079352060.1

124. Dephospho-CoA kinase, EC 2.7.1.24
   ATP + Dephospho-CoA => ADP + CoA + H+  (cytosol)
   Genes: WP_067058469.1

125. Ribosylnicotinamide kinase, EC 2.7.1.22
   ATP + N Ribosylnicotinamide C11H15N2O5 => ADP + H+ + NMN  (cytosol)
   Genes: WP_067055991.1

126. Tyrosine lyase, EC 4.1.99.19
   S-Adenosyl-L-methionine + NADPH + L-Tyrosine => P-Cresol + 5'-Deoxyadenosine + Dehydroglycine + H+ + L-Methionine + NADP+  (cytosol)
   Genes: WP_067058284.1

Genes: WP_067058806.1, WP_067055231.1, WP_067057124.1, WP_067055234.1, WP_067057121.1, WP_067057239.1, WP_079352246.1, WP_067055295.1, WP_067056877.1, WP_067056942.1, WP_067056817.1, WP_067058808.1, WP_067054668.1, WP_079352103.1, WP_067056805.1, WP_067057241.1, WP_067054673.1, WP_067055327.1, WP_067058517.1, WP_067056894.1, WP_079352132.1, WP_067058113.1, WP_067058586.1, WP_067058027.1, WP_067058495.1, WP_067054912.1, WP_067057139.1, WP_067056755.1, WP_067055313.1, WP_067055739.1, WP_067057957.1, WP_067058728.1, WP_067059273.1, WP_067055065.1, WP_067058469.1, WP_067059010.1, WP_067058696.1, WP_067058588.1, WP_067055093.1, WP_067058127.1, WP_067057077.1, WP_067058609.1, WP_067056846.1, WP_067057130.1, WP_067055496.1, WP_067058786.1, WP_067056991.1, WP_067058123.1, WP_067056706.1, WP_067057343.1, WP_079352045.1, WP_067057455.1, WP_067056621.1, WP_067058056.1, WP_067058183.1, WP_082781983.1, WP_067057993.1, WP_067058789.1, WP_067055543.1, WP_067055546.1, WP_067056087.1, WP_067058748.1, WP_067054742.1, WP_067055033.1, WP_067057564.1, WP_067054675.1, WP_067058816.1, WP_067054670.1, WP_067054678.1, WP_067055197.1, WP_067057622.1, WP_067056012.1, WP_067056413.1, WP_067057847.1, WP_067058577.1, WP_067056401.1, WP_067055991.1, WP_067057092.1, WP_067059052.1, WP_079352287.1, WP_079352171.1, WP_067058712.1, WP_067054797.1, WP_067058818.1, WP_067055968.1, WP_067057889.1, WP_067055607.1, WP_067057016.1, WP_067058348.1, WP_067059580.1, WP_067058280.1, WP_067055199.1, WP_067058897.1, WP_079352060.1, WP_067058331.1, WP_067057010.1, WP_067056938.1, WP_067057982.1, WP_067054710.1, WP_067056722.1, WP_067055149.1, WP_067058284.1, WP_067058682.1, WP_067057991.1, WP_067055974.1